EMBL GEMs Martelella endophytica YC6887: Membrane Lipid Metabolism
Organism: Martelella endophytica YC6887
47 reactions and 23 genes.
The model file names no subsystems; reactions are grouped by the subsystem or pathway that their identifiers have in BiGG, VMH, KEGG or MetaCyc, so a group may be only a fragment of its pathway.

reaction | equation | compartment | EC | gene rule | PMID
ACACT5r: Acetyl-CoA C-acyltransferase (decanoyl-CoA) (r) | 3-Oxododecanoyl-CoA + CoA -> Acetyl-CoA + Decanoyl-CoA (n-C10:0CoA) | cytosol | 2.3.1.9 | WP_045685437.1 | -
ACACT1r: Acetyl-CoA C-acetyltransferase | 2 Acetyl-CoA <-> Acetoacetyl-CoA + CoA | cytosol | 2.3.1.9 | WP_045679313.1 or WP_045685437.1 | -
HACD1: 3-hydroxyacyl-CoA dehydrogenase (acetoacetyl-CoA) | Acetoacetyl-CoA + H+ + NADH <-> (S)-3-Hydroxybutanoyl-CoA + NAD+ | cytosol | 1.1.1.35 | WP_045679601.1 or WP_045680617.1 | -
ECOAH1: 3-hydroxyacyl-CoA dehydratase (3-hydroxybutanoyl-CoA) | (S)-3-Hydroxybutanoyl-CoA <-> Crotonoyl-CoA + H2O | cytosol | 4.2.1.55 | WP_045681550.1 or WP_045684763.1 | -
ACOAD1f: Acyl-CoA dehydrogenase (butanoyl-CoA) | Butanoyl-CoA + FAD <-> Crotonoyl-CoA + FADH2 | cytosol | 1.3.99.3 | WP_045683240.1 | -
ACACT2r: Acetyl-CoA C-acyltransferase (butanoyl-CoA) (r) | Acetyl-CoA + Butanoyl-CoA <-> 3-Oxohexanoyl-CoA + CoA | cytosol | 2.3.1.9 | WP_045685437.1 | -
HACD2: 3-hydroxyacyl-CoA dehydrogenase (3-oxohexanoyl-CoA) | 3-Oxohexanoyl-CoA + H+ + NADH <-> (S)-3-Hydroxyhexanoyl-CoA + NAD+ | cytosol | 1.1.1.35 | WP_045679601.1 or WP_045680617.1 or WP_045683243.1 | -
ECOAH2: 3-hydroxyacyl-CoA dehydratase (3-hydroxyhexanoyl-CoA) | (S)-3-Hydroxyhexanoyl-CoA <-> H2O + Trans-Hex-2-enoyl-CoA | cytosol | 4.2.1.74 | WP_045681550.1 or WP_045684763.1 | -
ACOAD2f: Acyl-CoA dehydrogenase (hexanoyl-CoA) | FAD + Hexanoyl-CoA (n-C6:0CoA) <-> FADH2 + Trans-Hex-2-enoyl-CoA | cytosol | 1.3.99.3 | WP_045683240.1 | -
ACACT3r: Acetyl-CoA C-acyltransferase (hexanoyl-CoA) (r) | Acetyl-CoA + Hexanoyl-CoA (n-C6:0CoA) <-> 3-Oxooctanoyl-CoA + CoA | cytosol | 2.3.1.9 | WP_045685437.1 | -
HACD3: 3-hydroxyacyl-CoA dehydrogenase (3-oxooctanoyl-CoA) | 3-Oxooctanoyl-CoA + H+ + NADH <-> (S)-3-Hydroxyoctanoyl-CoA + NAD+ | cytosol | 1.1.1.35 | WP_045679601.1 or WP_045680617.1 or WP_045683243.1 | -
ECOAH3: 3-hydroxyacyl-CoA dehydratase (3-hydroxyoctanoyl-CoA) | (S)-3-Hydroxyoctanoyl-CoA <-> H2O + Trans-Oct-2-enoyl-CoA | cytosol | 4.2.1.74 | WP_045681550.1 or WP_045684763.1 | -
ACOAD3f: Acyl-CoA dehydrogenase (octanoyl-CoA) | FAD + Octanoyl-CoA (n-C8:0CoA) <-> FADH2 + Trans-Oct-2-enoyl-CoA | cytosol | 1.3.99.3 | WP_045683240.1 | -
ACACT4r: Acetyl-CoA C-acyltransferase (octanoyl-CoA) (r) | Acetyl-CoA + Octanoyl-CoA (n-C8:0CoA) <-> 3-Oxodecanoyl-CoA + CoA | cytosol | 2.3.1.9 | WP_045685437.1 | -
HACD4: 3-hydroxyacyl-CoA dehydrogenase (3-oxodecanoyl-CoA) | 3-Oxodecanoyl-CoA + H+ + NADH <-> (S)-3-Hydroxydecanoyl-CoA + NAD+ | cytosol | 1.1.1.35 | WP_045679601.1 or WP_045680617.1 or WP_045683243.1 | -
ECOAH4: 3-hydroxyacyl-CoA dehydratase (3-hydroxydecanoyl-CoA) | (S)-3-Hydroxydecanoyl-CoA <-> Trans-Dec-2-enoyl-CoA + H2O | cytosol | 4.2.1.74 | WP_045681550.1 or WP_045684763.1 | -
ACOAD4f: Acyl-CoA dehydrogenase (decanoyl-CoA) | Decanoyl-CoA (n-C10:0CoA) + FAD <-> Trans-Dec-2-enoyl-CoA + FADH2 | cytosol | 1.3.99.3 | WP_045683240.1 | -
ACACT6r: Acetyl-CoA C-acyltransferase (dodecanoyl-CoA) (r) | Acetyl-CoA + Dodecanoyl-CoA (n-C12:0CoA) <-> 3-Oxotetradecanoyl-CoA + CoA | cytosol | 2.3.1.9 | WP_045685437.1 | -
HACD6: 3-hydroxyacyl-CoA dehydrogenase (3-oxotetradecanoyl-CoA) | 3-Oxotetradecanoyl-CoA + H+ + NADH <-> (S)-3-Hydroxytetradecanoyl-CoA + NAD+ | cytosol | 1.1.1.35 | WP_045679601.1 or WP_045680617.1 or WP_045683243.1 | -
ECOAH6: 3-hydroxyacyl-CoA dehydratase (3-hydroxytetradecanoyl-CoA) | (S)-3-Hydroxytetradecanoyl-CoA <-> H2O + Trans-Tetradec-2-enoyl-CoA | cytosol | 4.2.1.74 | WP_045681550.1 or WP_045684763.1 | -
ACOAD6f: Acyl-CoA dehydrogenase (tetradecanoyl-CoA) | FAD + Tetradecanoyl-CoA (n-C14:0CoA) <-> FADH2 + Trans-Tetradec-2-enoyl-CoA | cytosol | 1.3.99.3 | WP_045683240.1 | -
CTECOAI6: 3-cis-2-trans-enoyl-CoA isomerase | Tetradecenoyl-CoA (n-C14:1CoA) <-> Trans-Tetradec-2-enoyl-CoA | cytosol | 5.3.3.8 | WP_045681550.1 or WP_045684763.1 | -
ACACT7r: Acetyl-CoA C-acyltransferase (tetradecanoyl-CoA) (r) | Acetyl-CoA + Tetradecanoyl-CoA (n-C14:0CoA) <-> 3-Oxohexadecanoyl-CoA + CoA | cytosol | 2.3.1.9 | WP_045685437.1 | -
HACD7: 3-hydroxyacyl-CoA dehydrogenase (3-oxohexadecanoyl-CoA) | 3-Oxohexadecanoyl-CoA + H+ + NADH <-> (S)-3-Hydroxyhexadecanoyl-CoA + NAD+ | cytosol | 1.1.1.35 | WP_045679601.1 or WP_045680617.1 or WP_045683243.1 | -
ECOAH7: 3-hydroxyacyl-CoA dehydratase (3-hydroxyhexadecanoyl-CoA) | (S)-3-Hydroxyhexadecanoyl-CoA <-> H2O + Trans-Hexadec-2-enoyl-CoA | cytosol | 4.2.1.74 | WP_045681550.1 or WP_045684763.1 | -
ACOAD7f: Acyl-CoA dehydrogenase (hexadecanoyl-CoA) | FAD + Palmitoyl-CoA (n-C16:0CoA) <-> FADH2 + Trans-Hexadec-2-enoyl-CoA | cytosol | 1.3.99.3 | WP_045683240.1 | -
CTECOAI7: 3-cis-2-trans-enoyl-CoA isomerase | Hexadecenoyl-CoA (n-C16:1CoA) <-> Trans-Hexadec-2-enoyl-CoA | cytosol | 5.3.3.8 | WP_045681550.1 or WP_045684763.1 | -
ACCOAC: Acetyl-CoA carboxylase | Acetyl-CoA + ATP + Bicarbonate -> ADP + H+ + Malonyl-CoA + Phosphate | cytosol | 6.4.1.2 | WP_045681500.1 and WP_045681815.1 and WP_045681817.1 and WP_045684793.1 | -
MCOATA: Malonyl-CoA-ACP transacylase | Acyl carrier protein + Malonyl-CoA <-> CoA + Malonyl-[acyl-carrier protein] | cytosol | 2.3.1.86 | WP_045682336.1 | -
C120SN: Fatty acid biosynthesis (n-C12:0) | Acetoacetyl-ACP + 14 H+ + 4 Malonyl-[acyl-carrier protein] + 10 NADPH -> 4 Acyl carrier protein + 4 CO2 + Dodecanoyl-ACP (n-C12:0ACP) + 5 H2O + 10 NADP+ | cytosol | - | (WP_045682338.1 and WP_045682339.1 and WP_045682425.1 and WP_045683988.1) or (WP_045682338.1 and WP_045682339.1 and WP_045683984.1 and WP_045683988.1) or (WP_045682338.1 and WP_045682425.1 and WP_045683986.1 and WP_045683988.1) or (WP_045682338.1 and WP_045683984.1 and WP_045683986.1 and WP_045683988.1) | -
ACOATA: Acetyl-CoA ACP transacylase | Acyl carrier protein + Acetyl-CoA <-> Acetyl-ACP + CoA | cytosol | 2.3.1.86 | WP_045682339.1 or WP_045683986.1 or WP_045684249.1 or (WP_018062986.1 and WP_045684249.1) | -
KAS14: Beta-ketoacyl-ACP synthase | Acetyl-ACP + H+ + Malonyl-[acyl-carrier protein] -> Acyl carrier protein + Acetoacetyl-ACP + CO2 | cytosol | 2.3.1.86 | WP_045682339.1 or WP_045683065.1 or WP_045683067.1 or WP_045683986.1 or WP_045684249.1 | -
C140SN: Fatty acid biosynthesis (n-C14:0) | Acetoacetyl-ACP + 17 H+ + 5 Malonyl-[acyl-carrier protein] + 12 NADPH -> 5 Acyl carrier protein + 5 CO2 + 6 H2O + Myristoyl-ACP (n-C14:0ACP) + 12 NADP+ | cytosol | - | (WP_045682338.1 and WP_045682339.1 and WP_045682425.1 and WP_045683988.1) or (WP_045682338.1 and WP_045682339.1 and WP_045683984.1 and WP_045683988.1) or (WP_045682338.1 and WP_045682425.1 and WP_045683986.1 and WP_045683988.1) or (WP_045682338.1 and WP_045683984.1 and WP_045683986.1 and WP_045683988.1) | -
C141SN: Fatty acid biosynthesis (n-C14:1) | Acetoacetyl-ACP + 16 H+ + 5 Malonyl-[acyl-carrier protein] + 11 NADPH -> 5 Acyl carrier protein + 5 CO2 + 6 H2O + 11 NADP+ + Cis-tetradec-7-enoyl-[acyl-carrier protein] (n-C14:1) | cytosol | - | WP_045682338.1 and WP_045682425.1 and WP_045683984.1 and WP_045683986.1 and WP_045683988.1 | -
C160SN: Fatty acid biosynthesis (n-C16:0) | Acetoacetyl-ACP + 20 H+ + 6 Malonyl-[acyl-carrier protein] + 14 NADPH -> 6 Acyl carrier protein + 6 CO2 + 7 H2O + 14 NADP+ + Palmitoyl-ACP (n-C16:0ACP) | cytosol | - | (WP_045682338.1 and WP_045682339.1 and WP_045682425.1 and WP_045683988.1) or (WP_045682338.1 and WP_045682339.1 and WP_045683984.1 and WP_045683988.1) or (WP_045682338.1 and WP_045682425.1 and WP_045683986.1 and WP_045683988.1) or (WP_045682338.1 and WP_045683984.1 and WP_045683986.1 and WP_045683988.1) | -
C161SN: Fatty acid biosynthesis (n-C16:1) | Acetoacetyl-ACP + 19 H+ + 6 Malonyl-[acyl-carrier protein] + 13 NADPH -> 6 Acyl carrier protein + 6 CO2 + 7 H2O + Cis-hexadec-9-enoyl-[acyl-carrier protein] (n-C16:1) + 13 NADP+ | cytosol | - | WP_045682338.1 and WP_045682425.1 and WP_045683984.1 and WP_045683986.1 and WP_045683988.1 | -
C181SN: Fatty acid biosynthesis (n-C18:1) | Acetoacetyl-ACP + 22 H+ + 7 Malonyl-[acyl-carrier protein] + 15 NADPH -> 7 Acyl carrier protein + 7 CO2 + 8 H2O + 15 NADP+ + Cis-octadec-11-enoyl-[acyl-carrier protein] (n-C18:1) | cytosol | - | WP_045682338.1 and WP_045682339.1 and WP_045682425.1 and WP_045683984.1 and WP_045683986.1 and WP_045683988.1 | -
KAS16: 3-hydroxy-myristoyl-ACP synthesis | Dodecanoyl-ACP (n-C12:0ACP) + 2 H+ + Malonyl-[acyl-carrier protein] + NADPH -> (R)-3-Hydroxytetradecanoyl-[acyl-carrier protein] + Acyl carrier protein + CO2 + NADP+ | cytosol | - | (WP_045682338.1 and WP_045682339.1) or (WP_045682338.1 and WP_045683986.1) | -
KAS15: Beta-ketoacyl-ACP synthase (2) | Acetyl-CoA + H+ + Malonyl-[acyl-carrier protein] -> Acetoacetyl-ACP + CO2 + CoA | cytosol | 2.3.1.180 | WP_045682339.1 or WP_045684249.1 | -
MACPD: Malonyl-ACP decarboxylase | H+ + Malonyl-[acyl-carrier protein] -> Acetyl-ACP + CO2 | cytosol | 4.1.1.87 | WP_045682339.1 or WP_045683986.1 or WP_045684249.1 | -
ACOAD5f: Acyl-CoA dehydrogenase (dodecanoyl-CoA) | Dodecanoyl-CoA (n-C12:0CoA) + FAD -> Trans-Dodec-2-enoyl-CoA + FADH2 | cytosol | 1.3.99.3 | WP_045683240.1 | -
ECOAH5: 3-hydroxyacyl-CoA dehydratase (3-hydroxydodecanoyl-CoA) | (S)-3-Hydroxydodecanoyl-CoA <-> Trans-Dodec-2-enoyl-CoA + H2O | cytosol | 4.2.1.74 | WP_045681550.1 or WP_045684763.1 | -
ACOAD8f: Acyl-CoA dehydrogenase (octadecanoyl-CoA) | FAD + Stearoyl-CoA (n-C18:0CoA) <-> FADH2 + Trans-Octadec-2-enoyl-CoA | cytosol | - | WP_045683240.1 | -
CTECOAI8: 3-cis-2-trans-enoyl-CoA isomerase | Octadecenoyl-CoA (n-C18:1CoA) <-> Trans-Octadec-2-enoyl-CoA | cytosol | 5.3.3.8 | WP_045681550.1 or WP_045684763.1 | -
ECOAH8: 3-hydroxyacyl-CoA dehydratase (3-hydroxyoctadecanoyl-CoA) | (S)-3-Hydroxyoctadecanoyl-CoA <-> H2O + Trans-Octadec-2-enoyl-CoA | cytosol | 4.2.1.134 | WP_045681550.1 or WP_045684763.1 | -
HACD5: 3-hydroxyacyl-CoA dehydrogenase (3-oxododecanoyl-CoA) | 3-Oxododecanoyl-CoA + H+ + NADH <-> (S)-3-Hydroxydodecanoyl-CoA + NAD+ | cytosol | 1.1.1.35 | WP_045679601.1 or WP_045680617.1 or WP_045683243.1 | -
HACD8: 3-hydroxyacyl-CoA dehydrogenase (3-oxooctadecanoyl-CoA), peroxisomal | 3-Oxooctadecanoyl-CoA + H+ + NADH <-> (S)-3-Hydroxyoctadecanoyl-CoA + NAD+ | cytosol | 1.1.1.35 | WP_045679601.1 or WP_045680617.1 | -

Genes: WP_045679313.1, WP_045685437.1, WP_045681500.1, WP_045681815.1, WP_045681817.1, WP_045684793.1, WP_045683240.1, WP_045682339.1, WP_045683986.1, WP_045684249.1, WP_018062986.1, WP_045682338.1, WP_045682425.1, WP_045683988.1, WP_045683984.1, WP_045681550.1, WP_045684763.1, WP_045679601.1, WP_045680617.1, WP_045683243.1, WP_045683065.1, WP_045683067.1, WP_045682336.1